Reactions with no subsystem in Pedobacter oryzae DSM 19973
Subsystem of EMBL GEMs Pedobacter oryzae DSM 19973, a genome-scale metabolic model of Pedobacter oryzae DSM 19973. It holds 13 reactions and 8 genes.

1. Arsenate reductase (thioredoxin), EC 1.20.4.4
   Arsenate + Reduced thioredoxin -> Arsenite + H2O + Oxidized thioredoxin  (cytosol)

2. CYSS2, EC 2.5.1.47
   O-Acetyl-L-serine + Thiosulfate -> Acetate + S-Sulfo-L-cysteine  (cytosol)
   Genes: WP_026896785.1

3. Cystathionine b synthase
   L-Homocysteine + L-Serine -> H2O + L Cystathionine  (cytosol)

4. Cystathionine g lyase
   H2O + L Cystathionine -> 2-Oxobutanoate + L-Cysteine + Ammonium  (cytosol)
   Genes: WP_026899414.1

5. Biomass reaction
   0.000215957 10-Formyltetrahydrofolate + 0.497466 L-Alanine + 0.000215957 S-Adenosyl-L-methionine + 0.286451 L-Arginine + 0.233442 L-Asparagine + 0.233442 L-Aspartate + 52.4155 ATP + 0.00504062 Calcium + 0.00504062 Chloride + 0.000557809 CoA + 9.68419e-05 Co2+ + 0.129292 CTP + 0.000686609 Cu2+ + 0.0886878 L-Cysteine + 0.0253397 DATP + 0.0261638 DCTP + 0.0261638 DGTP + 0.0253397 DTTP + 0.000215957 FAD + 0.00650293 Fe2+ + 0.00756142 Fe3+ + 0.254849 L-Glutamine + 0.254849 L-Glutamate + 0.59329 Glycine + 0.208303 GTP + 47.0666 H2O + 0.0917461 L-Histidine + 0.281354 L-Isoleucine + 0.189029 Potassium + 0.436303 L-Leucine + 0.332324 L-Lysine + 0.148832 L-Methionine + 0.00840103 Magnesium + 0.000215957 5,10-Methylenetetrahydrofolate + 0.000669178 Mn2+ + 9.68419e-05 Menaquinol 8 + 0.00177318 NAD+ + 0.000432883 NADP+ + 0.179414 L-Phenylalanine + 0.214074 L-Proline + 0.000215957 Pyridoxal 5'-phosphate + 0.000215957 Riboflavin + 0.208977 L-Serine + 0.004201 Sulfate + 0.000215957 5,6,7,8-Tetrahydrofolate + 0.000215957 Thiamine diphosphate + 0.245675 L-Threonine + 0.0550478 L-Tryptophan + 0.133541 L-Tyrosine + 0.0968419 Undecaprenyl-diphospho-N-acetylmuramoyl-(N-acetylglucosamine)-L-ala-D-glu-meso-2,6-diaminopimeloyl-D-ala-D-ala + 0.139553 UTP + 0.409798 L-Valine + 0.000330231 Zinc -> 52.2462 ADP + 52.2462 H+ + 52.242 Phosphate + 0.749462 Diphosphate  (cytosol)

6. 3 hydroxyacyl CoA dehydratase  3 hydroxydodecanoyl CoA
   (S)-3-Hydroxydodecanoyl-CoA <-> H2O + Trans Dodec 2 enoyl CoA  (cytosol)

7. Glutathione peroxidase
   Oxidized glutathione + 2 H2O <-> 2 Reduced glutathione + Hydrogen peroxide  (extracellular space)
   Genes: WP_026898668.1

8. 3 hydroxyacyl CoA dehydrogenase  acetoacetyl CoA
   Acetoacetyl-CoA + H+ + NADH <-> NAD+ + S 3 Hydroxybutyryl CoA  (cytosol)
   Genes: WP_026897821.1 or WP_026898479.1

9. 3 hydroxyacyl CoA dehydratase  3 hydroxybutanoyl CoA
   S 3 Hydroxybutyryl CoA <-> Crotonoyl-CoA + H2O  (cytosol)

10. Hydroxymethylglutaryl CoA synthase (ir), EC 2.3.3.10
   Acetoacetyl-CoA + Acetyl-CoA + H2O -> CoA + H+ + Hydroxymethylglutaryl CoA  (cytosol)

11. IMP cyclohydrolase, EC 3.5.4.10
   5-Formamido-1-(5-phospho-D-ribosyl)imidazole-4-carboxamide -> H2O + IMP  (cytosol)
   Genes: WP_026896745.1

12. Phosphoglycerate kinase
   3-Phospho-D-glyceroyl phosphate + ADP <-> 3-Phospho-D-glycerate + ATP  (cytosol)
   Genes: WP_026899029.1

13. Phosphoglycerate mutase, EC 5.4.2.12
   3-Phospho-D-glycerate <-> D-Glycerate 2-phosphate  (cytosol)
   Genes: WP_036679127.1